# Thyroid cancer - Pteropus alecto (black flying fox)
KEGG pathway pale05216
Organism: Pteropus alecto (black flying fox) (Eukaryotes > Animals > Mammals > Chiroptera)
Derived from the reference map by orthology, which does not show that the pathway is active here.
Class: Human Diseases > Cancer: specific types

Interactions and regulation (reference wiring, genes placed by orthology):
Key: -> activation, -| inhibition, => induced expression, =| repressed expression, --- binding, -+- dissociation, ..> indirect effect, -/- lost interaction, ... state change.
RET/CCDC6/NCOA4 ..> HRAS/KRAS/NRAS
HRAS/KRAS/NRAS -> BRAF
BRAF -> MAP2K1/MAP2K2 (phosphorylation)
MAP2K1/MAP2K2 -> MAPK3/MAPK1 (phosphorylation)
NTRK1 group (NTRK1, TPM3, TPR, TFG) ..> HRAS/KRAS/NRAS
PPARG/PAX8 --- RXRA/RXRB/RXRG
TP53 -/- CDKN1A; GADD45G/GADD45B/GADD45A; BAX; BAK1; DDB2; POLK
CTNNB1 -+- CDH1
CTNNB1 -> TCF7 group (TCF7, TCF7L1, TCF7L2, LEF1)
TCF7 group => MYC; CCND1

Genes:
CTNNB1 (102880017): LOW QUALITY PROTEIN: catenin beta-1 [K02105]
BAX (102885135): apoptosis regulator BAX isoform X1 [K02159]
TCF7 (102885788): transcription factor 7 isoform X4 [K02620]
HRAS (102896270): GTPase HRas isoform X3 [K02833]
NTRK1 (112472150): high affinity nerve growth factor receptor [K03176; EC 2.7.10.1]
POLK (102890888): DNA polymerase kappa isoform X1 [K03511; EC 2.7.7.7]
BRAF (102878393): serine/threonine-protein kinase B-raf isoform X2 [K04365; EC 2.7.11.1]
MAP2K1 (102897122): dual specificity mitogen-activated protein kinase kinase 1 isoform X1 [K04368; EC 2.7.12.2]
MAP2K2 (102879034): dual specificity mitogen-activated protein kinase kinase 2 [K04369; EC 2.7.12.2]
MAPK3 (102885749): mitogen-activated protein kinase 3 [K04371; EC 2.7.11.24]
MAPK1 (102895390): mitogen-activated protein kinase 1 [K04371; EC 2.7.11.24]
MYC (102895524): myc proto-oncogene protein [K04377]
GADD45G (102878191): growth arrest and DNA damage-inducible protein GADD45 gamma [K04402]
GADD45B (102885790): growth arrest and DNA damage-inducible protein GADD45 beta [K04402]
GADD45A (102886440): growth arrest and DNA damage-inducible protein GADD45 alpha [K04402]
TP53 (102889604): cellular tumor antigen p53 [K04451]
TCF7L1 (102886093): transcription factor 7-like 1 [K04490]
TCF7L2 (102880370): transcription factor 7-like 2 isoform X2 [K04491]
LEF1 (102886933): lymphoid enhancer-binding factor 1 isoform X1 [K04492]
CCND1 (102885330): G1/S-specific cyclin-D1 [K04503]
RET (102878133): proto-oncogene tyrosine-protein kinase receptor Ret isoform X4 [K05126; EC 2.7.10.1]
CDH1 (102886394): cadherin-1 isoform X1 [K05689]
CDKN1A (102894049): cyclin-dependent kinase inhibitor 1 [K06625]
KRAS (102895590): GTPase KRas isoform X1 [K07827]
NRAS (102885950): GTPase NRas isoform X2 [K07828]
RXRA (102881572): retinoic acid receptor RXR-alpha [K08524]
RXRB (102888877): retinoic acid receptor RXR-beta isoform X1 [K08525]
RXRG (102897820): retinoic acid receptor RXR-gamma [K08526]
PPARG (102892450): peroxisome proliferator-activated receptor gamma isoform X1 [K08530]
CCDC6 (102879174): coiled-coil domain-containing protein 6 [K09288]
NCOA4 (102896808): nuclear receptor coactivator 4 [K09289]
TPM3 (102898874): tropomyosin alpha-3 chain isoform X1 [K09290]
TPR (102887317): LOW QUALITY PROTEIN: nucleoprotein TPR [K09291]
TFG (102892687): protein TFG [K09292]
PAX8 (102894983): paired box protein Pax-8 isoform X1 [K09293]
DDB2 (102879479): DNA damage-binding protein 2 isoform X1 [K10140]
BAK1 (102883540): bcl-2 homologous antagonist/killer [K14021]
